Organism: Niallia taxi. Proteins placed by automatic annotation (unreviewed entries).

Sub-pathway: 2-hydroxy-3-oxobutyl phosphate from D-ribulose 5-phosphate
Step 1 of 1: 3,4-dihydroxy-2-butanone-4-phosphate synthase (EC 4.1.99.12). Genes: ribB (EM808_08505, A0A3S2XAK7)
  D-ribulose 5-phosphate = (2S)-2-hydroxy-3-oxobutyl phosphate + formate + H(+) [RHEA:18457]

Sub-pathway: 5-amino-6-(D-ribitylamino)uracil from GTP
Step 1 of 4: GTP cyclohydrolase II (EC 3.5.4.25). Genes: EM808_09505 (A0A3S2TUI2)
  GTP + 4 H2O = 2,5-diamino-6-hydroxy-4-(5-phosphoribosylamino)-pyrimidine + formate + 2 phosphate + 3 H(+) [RHEA:23704]
Step 2 of 4: diaminohydroxyphosphoribosylaminopyrimidine deaminase (EC 3.5.4.26); 5-amino-6-(5-phosphoribosylamino)uracil reductase (EC 1.1.1.193). Genes: ribD (EM808_09500, A0A3S2UXB4)
  2,5-diamino-6-hydroxy-4-(5-phosphoribosylamino)-pyrimidine + H2O + H(+) = 5-amino-6-(5-phospho-D-ribosylamino)uracil + NH4(+) [RHEA:21868]
  5-amino-6-(5-phospho-D-ribitylamino)uracil + NADP(+) = 5-amino-6-(5-phospho-D-ribosylamino)uracil + NADPH + H(+) [RHEA:17845]

Sub-pathway: riboflavin from 2-hydroxy-3-oxobutyl phosphate and 5-amino-6-(D-ribitylamino)uracil
Step 1 of 2: 6,7-dimethyl-8-ribityllumazine synthase (EC 2.5.1.78). Genes: ribH (EM808_08510, A0A3S2UY39)
  (2S)-2-hydroxy-3-oxobutyl phosphate + 5-amino-6-(D-ribitylamino)uracil = 6,7-dimethyl-8-(1-D-ribityl)lumazine + phosphate + 2 H2O + H(+) [RHEA:26152]

Pathway: riboflavin biosynthesis (cofactor biosynthesis) in Niallia taxi.
